# Chromatin organisation > DNA methylation > ROS1-mediated DNA demethylation > ROS1-recruitment complex > component IDM2/IDM3

Organism: Olea europaea
Source: MapMan bin assignment (PLAZA 5.0)

Genes assigned to this bin (1):
- Oeu027743.2

Identifier: 12.5.3.2.3
Parent bin: Chromatin organisation > DNA methylation > ROS1-mediated DNA demethylation > ROS1-recruitment complex
